Organism: Nyctereutes procyonoides. Proteins placed by automatic annotation (unreviewed entries).

Sub-pathway: L-kynurenine from L-tryptophan
Step 1 of 2: tryptophan 2,3-dioxygenase (EC 1.13.11.11). Genes: TDO2 (NYPRO_LOCUS13955, A0A811YU70)
  L-tryptophan + O2 = N-formyl-L-kynurenine [RHEA:24536]
Step 2 of 2: arylformamidase (EC 3.5.1.9). Genes: AFMID (NYPRO_LOCUS1574, A0A811XTM2)
  N-formyl-L-kynurenine + H2O = L-kynurenine + formate + H(+) [RHEA:13009]

Pathway: L-tryptophan degradation via kynurenine pathway (amino-acid degradation) in Nyctereutes procyonoides.
